Organism: Saccharopolyspora rhizosphaerae. Proteins placed by automatic annotation (unreviewed entries).

Sub-pathway: S-adenosylmethioninamine from S-adenosyl-L-methionine
Step 1 of 1: adenosylmethionine decarboxylase (EC 4.1.1.50). Genes: speD (EIL87_17305, A0A3R8NYM2)
  S-adenosyl-L-methionine + H(+) = S-adenosyl 3-(methylsulfanyl)propylamine + CO2 [RHEA:15981]

Pathway: S-adenosylmethioninamine biosynthesis (amine and polyamine biosynthesis) in Saccharopolyspora rhizosphaerae.
